Organism: Thermococcus nautili. Proteins placed by automatic annotation (unreviewed entries).

Sub-pathway: FAD from FMN
Step 1 of 1: FAD synthase (EC 2.7.7.2). Genes: ribL (BD01_1620, W8PMG6)
  FMN + ATP + H(+) = FAD + diphosphate [RHEA:17237]

Pathway: FAD biosynthesis (cofactor biosynthesis) in Thermococcus nautili.
